Pathway: Two-component system - Dickeya aquatica
KEGG pathway daq02020
Organism: Dickeya aquatica (Prokaryotes > Bacteria > Enterobacteria > Dickeya)
The steps and any description are KEGG's general ones. This genome's genes are matched to them by orthology.
Class: Environmental Information Processing > Signal transduction

[Interactions and regulation (reference wiring, genes placed by orthology)]
  Orthophosphate is linked to phoR (relation type not given).
  phoR activates phoB by phosphorylation.
  Nitrate/Nitrite is linked to narX (relation type not given).
  narX activates narL by phosphorylation.
  narL represses expression of frdA, frdB, frdC and frdD.
  narL induces expression of narG, narH, narJ, narI, fdnG and fdnI.
  Magnesium cation is linked to phoQ (relation type not given).
  phoQ activates phoP by phosphorylation.
  Polymyxin B is linked to phoQ (relation type not given).
  Potassium cation is linked to envZ (relation type not given).
  envZ activates ompR by phosphorylation.
  ompR induces expression of ompF_1/ompF_2.
  D-Glucose 6-phosphate is linked to uhpC (relation type not given).
  uhpC activates uhpB.
  uhpB activates uhpA by phosphorylation.
  uhpA induces expression of uhpT.
  rstB activates rstA by phosphorylation.
  cpxA activates cpxR by phosphorylation.
  cpxR induces expression of degP and yqjB.
  yqjB activates envZ.
  D-Glucose is linked to the complex of rcsC + rcsF (relation type not given).
  The complex of rcsC + rcsF activates rcsD by phosphorylation.
  rcsD activates rcsB by phosphorylation.
  csrA induces expression of gacS.
  gacS activates gacA by phosphorylation.
  Fe3+ is linked to pmrB (relation type not given).
  pmrB activates pmrA by phosphorylation.
  pmrA induces expression of arnB.
  baeS activates baeR by phosphorylation.
  baeR induces expression of mdtD.
  baeR represses expression of mdtA, mdtB and mdtC.
  Potassium cation activates kdpD.
  kdpD activates kdpE by phosphorylation.
  kdpE induces expression of kdpA, kdpB and kdpC.
  Ubiquinone/Menaquinone/2-Demethylmenaquinone inhibits arcB.
  arcB activates arcA by phosphorylation.
  glnD activates glnB.
  glnB activates glnL.
  glnL activates glnG by phosphorylation.
  glnG induces expression of glnA.
  Nitrogen is linked to glnL (relation type not given).
  qseE activates the complex of qseF + rpoN by phosphorylation.
  The complex of cheA + cheD group (cheD, chmX, trg, DAQ1742_02581 [aer], DAQ1742_03563 [aer], DAQ1742_02241 [tsr], DAQ1742_03616 [tsr], DAQ1742_03580 [tsr], DAQ1742_02134 [tsr], DAQ1742_03965 [tsr], DAQ1742_02541 [tar], DAQ1742_04357 [tar], DAQ1742_02403 [tar], DAQ1742_03610 [tar], DAQ1742_02160 [tar], DAQ1742_01426 [trg], DAQ1742_00136 [mcp], DAQ1742_01413 [mcp], DAQ1742_00538 [mcp], DAQ1742_03783 [mcp], DAQ1742_03607 [mcp], DAQ1742_00067 [mcp], DAQ1742_00130 [mcp], DAQ1742_00133 [mcp], DAQ1742_00135 [mcp], DAQ1742_00459 [mcp], DAQ1742_01391 [mcp], DAQ1742_02693 [mcp], DAQ1742_03732 [mcp], DAQ1742_02016 [mcp], DAQ1742_02017 [mcp], DAQ1742_02863 [mcp], DAQ1742_03011 [mcp], DAQ1742_03123 [mcp], DAQ1742_03261 [mcp]) + cheW activates cheY, cheB and DAQ1742_01581 [cheV] by phosphorylation.
  cheB inhibits cheD group by demethylation.
  cheR activates cheD group by methylation.
  Citrate is linked to citA (relation type not given).
  citA activates citB by phosphorylation.
  citB induces expression of citC_2, citD_2, citE_2, citF_2, citX and citG.
  Fumarate is linked to dcuS (relation type not given).
  dcuS activates dcuR by phosphorylation.
  dcuR induces expression of dcuB.
  flgM inhibits fliA.

[Genes]
  phoR (DAQ1742_03252): Phosphate regulon sensor protein PhoR (SphS) [K07636; EC 2.7.13.3]
  phoB (DAQ1742_03254): Phosphate regulon transcriptional regulatory protein PhoB (SphR) [K07657]
  pstS (DAQ1742_04472): Phosphate ABC transporter, periplasmic phosphate-binding protein PstS (TC 3.A.1.7.1) [K02040]
  DAQ1742_03251: Phosphate ABC transporter, periplasmic phosphate-binding protein PstS (TC 3.A.1.7.1) [K02040]
  phoQ (DAQ1742_02492): sensory histidine kinase in two-compoent regulatory system with PhoP [K07637; EC 2.7.13.3]
  phoP (DAQ1742_02491): DNA-binding response regulator in two-component regulatory system with PhoQ [K07660]
  envZ (DAQ1742_04141): Osmolarity sensory histidine kinase EnvZ [K07638; EC 2.7.13.3]
  ompR (DAQ1742_04142): Two-component system response regulator OmpR [K07659]
  ompF_1 (DAQ1742_02789): Outer membrane protein F precursor [K09476]
  ompF_2 (DAQ1742_02791): Outer membrane protein F precursor [K09476]
  cpxA (DAQ1742_00151): Copper sensory histidine kinase CpxA [K07640; EC 2.7.13.3]
  cpxR (DAQ1742_00152): Copper-sensing two-component system response regulator CpxR [K07662]
  yqjB (DAQ1742_00608): Uncharacterized protein YqjB [K25864]
  rstB (DAQ1742_02595): Sensory histidine kinase in two-component regulatory system with RstA [K07639; EC 2.7.13.3]
  rstA (DAQ1742_02594): DNA-binding response regulator in two-component regulatory system with RstB [K07661]
  degP (DAQ1742_01023): serine endoprotease (protease Do), membrane-associated [K04771; EC 3.4.21.107]
  baeS (DAQ1742_01129): Sensory histidine kinase BaeS [K07642; EC 2.7.13.3]
  baeR (DAQ1742_01128): Response regulator BaeR [K07664]
  mdtA (DAQ1742_01133): Multidrug efflux system, subunit A [K07799]
  mdtB (DAQ1742_01132): Multidrug transporter MdtB [K07788]
  mdtC (DAQ1742_01131): Multidrug transporter MdtC [K07789]
  mdtD (DAQ1742_01130): Multidrug transporter MdtD [K18326]
  pmrB (DAQ1742_04065): Sensor protein basS/pmrB [K07643; EC 2.7.13.3]
  pmrA (DAQ1742_04064): Transcriptional regulatory protein basR/pmrA [K07771]
  arnB (DAQ1742_04458): UDP-4-amino-4-deoxy-L-arabinose--oxoglutarate aminotransferase [K07806; EC 2.6.1.87]
  DAQ1742_02954: Cobalt/zinc/cadmium efflux RND transporter, membrane fusion protein, CzcB family [K07810]
  cusB (DAQ1742_02956): Cobalt/zinc/cadmium efflux RND transporter, membrane fusion protein, CzcB family [K07798]
  cusA (DAQ1742_02957): Cobalt-zinc-cadmium resistance protein CzcA; Cation efflux system protein CusA [K07787]
  flhD (DAQ1742_01428): Flagellar transcriptional activator FlhD [K02403]
  flhC (DAQ1742_01429): Flagellar transcriptional activator FlhC [K02402]
  fliC (DAQ1742_02895): Flagellar biosynthesis protein FliC [K02406]
  fliA (DAQ1742_02882): RNA polymerase sigma factor for flagellar operon [K02405]
  motA (DAQ1742_01430): Flagellar motor rotation protein MotA [K02556]
  kdpD (DAQ1742_03002): Osmosensitive K+ channel histidine kinase KdpD [K07646; EC 2.7.13.3]
  kdpE (DAQ1742_03003): sensor histidine kinase [K07667]
  kdpA (DAQ1742_02999): Potassium-transporting ATPase A chain (TC 3.A.3.7.1) [K01546]
  kdpB (DAQ1742_03000): Potassium-transporting ATPase B chain (TC 3.A.3.7.1) [K01547; EC 7.2.2.6]
  kdpC (DAQ1742_03001): Potassium-transporting ATPase C chain (TC 3.A.3.7.1) [K01548]
  arcB (DAQ1742_00406): Aerobic respiration control sensor protein arcB [K07648; EC 2.7.13.3]
  arcA (DAQ1742_03902): Aerobic respiration control protein arcA [K07773]
  dnaA (DAQ1742_04436): Chromosomal replication initiator protein DnaA [K02313]
  dltA (DAQ1742_03281): D-alanine--poly(phosphoribitol) ligase subunit 1 [K03367; EC 6.1.1.13]
  vfmO (DAQ1742_04320): D-alanine--poly(phosphoribitol) ligase subunit 1 [K03367; EC 6.1.1.13]
  vfmP (DAQ1742_04321): D-alanine--poly(phosphoribitol) ligase subunit 1 [K03367; EC 6.1.1.13]
  dltB (DAQ1742_03282): D-alanyl transfer protein DltB [K03739]
  dltC (DAQ1742_03280): D-alanine carrier protein DltC [K14188; EC 6.1.1.13]
  dltD (DAQ1742_03284): Poly(glycerophosphate chain) D-alanine transfer protein DltD [K03740]
  citA (DAQ1742_02096): Sensor kinase CitA [K07700; EC 2.7.13.3]
  citB (DAQ1742_02095): Transcriptional regulatory protein CitB, DpiA [K07702]
  citC_2 (DAQ1742_02099): [Citrate [pro-3S]-lyase] ligase [K01910; EC 6.2.1.22]
  citC_2 (DAQ1742_01531): [Citrate [pro-3S]-lyase] ligase [K01910; EC 6.2.1.22]
  citD_2 (DAQ1742_02100): Citrate lyase gamma chain, acyl carrier protein [K01646]
  citD_2 (DAQ1742_01532): Citrate lyase gamma chain, acyl carrier protein [K01646]
  citE_2 (DAQ1742_02101): Citrate lyase beta chain [K01644; EC 4.1.3.34]
  citE_2 (DAQ1742_01533): Citrate lyase beta chain [K01644; EC 4.1.3.34]
  citF_2 (DAQ1742_02102): Citrate lyase alpha chain [K01643; EC 2.8.3.10]
  citF_2 (DAQ1742_01534): Citrate lyase alpha chain [K01643; EC 2.8.3.10]
  citX (DAQ1742_02103): Apo-citrate lyase phosphoribosyl-dephospho-CoA transferase [K05964; EC 2.7.7.61]
  citG (DAQ1742_02104): 2-(5''-triphosphoribosyl)-3'-dephosphocoenzyme-A synthase [K05966; EC 2.4.2.52]
  citG (DAQ1742_01535): 2-(5''-triphosphoribosyl)-3'-dephosphocoenzyme-A synthase [K05966; EC 2.4.2.52]
  dcuS (DAQ1742_00081): Fumarate respiration sensor kinase protein DcuS [K07701; EC 2.7.13.3]
  dcuR (DAQ1742_00082): Fumarate respiration transcriptional regulator DcuR [K07703]
  dcuB (DAQ1742_01503): C4-dicarboxylate transporter DcuB [K07792]
  sfcA (DAQ1742_01605): NAD-dependent malic enzyme [K00027; EC 1.1.1.38]
  maeN (DAQ1742_00083): Malate Na(+) symporter, anaerobiosis [K11616]
  narX (DAQ1742_02528): Nitrate/nitrite sensor protein [K07673; EC 2.7.13.3]
  narL (DAQ1742_02529): Nitrate/nitrite response regulator protein [K07684]
  narG (DAQ1742_02524): Respiratory nitrate reductase alpha chain [K00370; EC 1.7.5.1, 1.7.99.-]
  narH (DAQ1742_02523): Respiratory nitrate reductase beta chain [K00371; EC 1.7.5.1, 1.7.99.-]
  narI (DAQ1742_02521): Respiratory nitrate reductase gamma chain [K00374; EC 1.7.5.1, 1.7.99.-]
  narJ (DAQ1742_02522): Respiratory nitrate reductase delta chain [K00373]
  fdnG (DAQ1742_01538): Formate dehydrogenase N alpha subunit [K08348; EC 1.17.5.3]
  fdnI (DAQ1742_01540): formate dehydrogenase-N, cytochrome B556 (gamma) subunit, nitrate-inducible [K08350]
  frdA (DAQ1742_03982): Succinate dehydrogenase flavoprotein subunit [K00244; EC 1.3.5.1]
  frdB (DAQ1742_03983): Succinate dehydrogenase iron-sulfur protein [K00245; EC 1.3.5.1]
  frdC (DAQ1742_03984): Fumarate reductase subunit C [K00246]
  frdD (DAQ1742_03985): Fumarate reductase subunit D [K00247]
  uhpC (DAQ1742_00624): sensor for external glucose-6-phosphate and transport of glucose-6-phosphate [K07783]
  uhpB (DAQ1742_00623): Sensor histidine protein kinase UhpB, glucose-6-phosphate specific [K07675; EC 2.7.13.3]
  uhpA (DAQ1742_00622): DNA-binding response regulator in two-component regulatory system wtih UhpB [K07686]
  uhpT (DAQ1742_00625): Hexose phosphate transport protein UhpT [K07784]
  rcsF (DAQ1742_03519): predicted outer membrane protein, signal [K06080]
  rcsC (DAQ1742_03111): Two-component sensor protein RcsC [K07677; EC 2.7.13.3]
  rcsD (DAQ1742_03109): Two-component sensor protein RcsD [K07676; EC 2.7.13.3]
  rcsB (DAQ1742_03110): DNA-binding capsular synthesis response regulator RcsB [K07687]
  gacS (DAQ1742_03553): BarA sensory histidine kinase (= VarS = GacS) [K07678; EC 2.7.13.3]
  gacA (DAQ1742_01872): Response regulator of the two-component transcriptional regulatory system UvrY-BarA (ExpA-ExpS, GacA-GacS) [K07689]
  csrA (DAQ1742_00952): Carbon storage regulator [K03563]
  fimC (DAQ1742_00919): chaperone FimC [K07346]
  fimD (DAQ1742_00920): type 1 fimbriae anchoring protein FimD [K07347]
  glnD (DAQ1742_03328): [Protein-PII] uridylyltransferase [K00990; EC 2.7.7.59]
  glnB (DAQ1742_01073): Nitrogen regulatory protein P-II [K04751]
  glnL (DAQ1742_00028): Nitrogen regulation protein NtrB [K07708; EC 2.7.13.3]
  glnG (DAQ1742_00027): Nitrogen regulation protein NR(I) [K07712]
  glnA (DAQ1742_00030): Glutamine synthetase type I [K01915; EC 6.3.1.2]
  dctA (DAQ1742_00099): Aerobic C4-dicarboxylate transporter for fumarate, L-malate, D-malate, succunate [K11103]
  rpoN (DAQ1742_00380): RNA polymerase sigma-54 factor RpoN [K03092]
  qseE (DAQ1742_01070): Putative sensor-like histidine kinase [K07711; EC 2.7.13.3]
  qseF (DAQ1742_01072): DNA-binding response regulator in two-component system binds glmY promoter, glmY is a sRNA controling glmS involved in the synthesis of bacterial cell wall precursor [K07715]
  hybO (DAQ1742_01370): Uptake hydrogenase small subunit precursor [K06282; EC 1.12.99.6]
  hybC (DAQ1742_01373): Uptake hydrogenase large subunit [K06281; EC 1.12.99.6]
  cheR (DAQ1742_01435): Chemotaxis protein methyltransferase CheR [K00575; EC 2.1.1.80]
  DAQ1742_00136: Methyl-accepting chemotaxis protein I (serine chemoreceptor protein) [K03406]
  DAQ1742_01413: Methyl-accepting chemotaxis protein I (serine chemoreceptor protein) [K03406]
  DAQ1742_00538: Methyl-accepting chemotaxis protein I (serine chemoreceptor protein) [K03406]
  DAQ1742_03783: Methyl-accepting chemotaxis protein I (serine chemoreceptor protein) [K03406]
  DAQ1742_03607: Methyl-accepting chemotaxis protein [K03406]
  DAQ1742_00067: Methyl-accepting chemotaxis protein I (serine chemoreceptor protein) [K03406]
  DAQ1742_00130: Methyl-accepting chemotaxis protein I (serine chemoreceptor protein) [K03406]
  DAQ1742_00133: Methyl-accepting chemotaxis protein I (serine chemoreceptor protein) [K03406]
  DAQ1742_00135: Methyl-accepting chemotaxis protein I (serine chemoreceptor protein) [K03406]
  DAQ1742_00459: Methyl-accepting chemotaxis protein I (serine chemoreceptor protein) [K03406]
  DAQ1742_01391: Methyl-accepting chemotaxis protein I (serine chemoreceptor protein) [K03406]
  DAQ1742_02693: Methyl-accepting chemotaxis protein I (serine chemoreceptor protein) [K03406]
  DAQ1742_03732: Methyl-accepting chemotaxis protein I (serine chemoreceptor protein) [K03406]
  DAQ1742_02016: Methyl-accepting chemotaxis protein I (serine chemoreceptor protein) [K03406]
  DAQ1742_02017: Methyl-accepting chemotaxis protein I (serine chemoreceptor protein) [K03406]
  DAQ1742_02863: Methyl-accepting chemotaxis protein I (serine chemoreceptor protein) [K03406]
  DAQ1742_03011: Methyl-accepting chemotaxis protein I (serine chemoreceptor protein) [K03406]
  DAQ1742_03123: Methyl-accepting chemotaxis protein I (serine chemoreceptor protein) [K03406]
  DAQ1742_03261: Methyl-accepting chemotaxis protein [K03406]
  DAQ1742_02241: FIG00613814: hypothetical protein [K05874]
  cheD (DAQ1742_01434): Methyl-accepting chemotaxis protein I (serine chemoreceptor protein) [K05874]
  DAQ1742_03616: Methyl-accepting chemotaxis protein I (serine chemoreceptor protein) [K05874]
  DAQ1742_03580: Methyl-accepting chemotaxis protein I (serine chemoreceptor protein) [K05874]
  DAQ1742_02134: Methyl-accepting chemotaxis protein I (serine chemoreceptor protein) [K05874]
  DAQ1742_03965: Methyl-accepting chemotaxis protein I (serine chemoreceptor protein) [K05874]
  DAQ1742_02541: Methyl-accepting chemotaxis protein I (serine chemoreceptor protein) [K05875]
  DAQ1742_04357: Methyl-accepting chemotaxis protein I (serine chemoreceptor protein) [K05875]
  DAQ1742_02403: Methyl-accepting chemotaxis protein I (serine chemoreceptor protein) [K05875]
  DAQ1742_03610: Methyl-accepting chemotaxis protein I (serine chemoreceptor protein) [K05875]
  DAQ1742_02160: Methyl-accepting chemotaxis protein I (serine chemoreceptor protein) [K05875]
  chmX (DAQ1742_03911): Methyl-accepting chemotaxis protein III (ribose and galactose chemoreceptor protein) [K05876]
  trg (DAQ1742_00568): Methyl-accepting chemotaxis protein III (ribose and galactose chemoreceptor protein) [K05876]
  DAQ1742_01426: Methyl-accepting chemotaxis protein III (ribose and galactose chemoreceptor protein) [K05876]
  DAQ1742_02581: Aerotaxis sensor receptor protein [K03776]
  DAQ1742_03563: Aerotaxis sensor receptor protein [K03776]
  cheW (DAQ1742_01433): Positive regulator of CheA protein activity (CheW) [K03408]
  cheA (DAQ1742_01432): Signal transduction histidine kinase CheA [K03407; EC 2.7.13.3]
  cheY (DAQ1742_01437): Chemotaxis regulator-transmits chemoreceptor signals to flagelllar motor components CheY [K03413]
  cheB (DAQ1742_01436): Chemotaxis response regulator protein-glutamate methylesterase CheB [K03412; EC 3.1.1.61, 3.5.1.44]
  DAQ1742_01581: Chemotaxis protein CheV [K03415]
  gltL (DAQ1742_03041): Glutamate Aspartate transport ATP-binding protein GltL (TC 3.A.1.3.4) [K10004; EC 7.4.2.1]
  gltK (DAQ1742_03040): Glutamate Aspartate transport system permease protein GltK (TC 3.A.1.3.4) [K10002]
  gltJ (DAQ1742_03039): Glutamate Aspartate transport system permease protein GltJ (TC 3.A.1.3.4) [K10003]
  gltI (DAQ1742_03037): Glutamate Aspartate periplasmic binding protein precursor GltI (TC 3.A.1.3.4) [K10001]
  crp (DAQ1742_04083): Cyclic AMP receptor protein [K10914]
  cydA (DAQ1742_02979): Cytochrome d ubiquinol oxidase subunit I [K00425; EC 7.1.1.7]
  DAQ1742_01629: putative Cytochrome bd2, subunit I [K00425; EC 7.1.1.7]
  cydB (DAQ1742_02978): Cytochrome d ubiquinol oxidase subunit II [K00426; EC 7.1.1.7]
  DAQ1742_01630: putative Cytochrome bd2, subunit II [K00426; EC 7.1.1.7]
  cydX (DAQ1742_02977): cytochrome d-I terminal oxidase-CydX subunit [K00424; EC 7.1.1.7]
  tolC (DAQ1742_00417): Type I secretion outer membrane transport channel [K12340]
  DAQ1742_00197: Outer membrane efflux family protein [K12340]
  rffE (DAQ1742_04243): UDP-N-acetylglucosamine 2-epimerase [K01791; EC 5.1.3.14]
  rffD (DAQ1742_04242): UDP-N-acetyl-D-mannosamine dehydrogenase [K02472; EC 1.1.1.336]
  pemA (DAQ1742_01074): Pectinesterase [K01051; EC 3.1.1.11]
  cel5Z (DAQ1742_01422): endo-1,4-beta-glucanase precursor,Cellulase involved in cellulose degradation [K01179; EC 3.2.1.4]
  fecI (DAQ1742_00723): RNA polymerase sigma-70 factor, ECF subfamily [K23514]
  fecR (DAQ1742_00722): Fe2+-dicitrate sensor, membrane component, anti-FecI sigma factor [K07165]
  flgM (DAQ1742_01442): Negative regulator of flagellin synthesis FlgM [K02398]
